A KEGG organism pathway
Organism: Macrococcus bovicus (Prokaryotes > Bacteria > Bacilli > Macrococcus)
Genes are placed on KEGG's reference pathway by orthology. The organism may not use every step.
Only part of this genome's gene assignments is listed here.

## Reactions
Malonyl-CoA + Acyl-carrier protein => Malonyl-[acyl-carrier protein]. Malonyl-CoA + Acyl-carrier protein <=> CoA + Malonyl-[acyl-carrier protein] (R01626, EC 2.3.1.39). Catalysed by [acyl-carrier-protein] S-malonyltransferase: fabD (QSV55_04860).
Apo-[acyl-carrier protein] => Acyl-carrier protein. CoA + Apo-[acyl-carrier protein] <=> Adenosine 3',5'-bisphosphate + Acyl-carrier protein (R01625, EC 2.7.8.7). Catalysed by holo-[acyl-carrier protein] synthase: acpS (QSV55_09980).

This pathway is Mycolic acid biosynthesis - Macrococcus bovicus.
KEGG pathway mboc00074
Class: Metabolism > Lipid metabolism

Mycolic acids are alpha-alkyl, beta-hydroxy long-chain fatty acids, which are essential components of the cell walls of mycobacteria and related bacteria such as Nocardia and Rhodococcus. The structures of mycolic acids are composed of a meromycolic chain and an alpha-branch. Functional groups and carbon chain lengths vary depending on the genus, species and strain levels of bacteria. Corynebacteria also synthesize mycolic acids, called corynomycolic acids, which are shorter and less modified than mycobacterial mycolic acids. In mycobacteria, the biosynthetic pathway starts with de novo synthesis and elongation of fatty acids by FAS I and FAS II, respectively. FAS II products undergo further elongation, desaturation and modification to produce meromycolic acids, while carboxylation of very-long-chain acyl-CoA further elongated by FAS I yields carboxyacyl-CoA (alpha-branch). Mycolic beta-ketoester formed by condensation of the activated meromycolic chain and the carboxylated acyl chain, upon reduction, leads to the mature mycolate, TMM (trehalose monomycolate). Mycolyltransferase (Ag85) then catalyzes the transfer of a mycolate from TMM to the cell wall arabinogalactan and to other TMMs to form mAGP and TDM (trehalose dimycolate), respectively.
